Murein Recycling in Tepidanaerobacter acetatoxydans Re1
Subsystem of EMBL GEMs Tepidanaerobacter acetatoxydans Re1, a genome-scale metabolic model of Tepidanaerobacter acetatoxydans Re1. It holds 13 reactions and 12 genes.
The model file names no subsystems; reactions are grouped by the subsystem or pathway that their identifiers have in BiGG, VMH, KEGG or MetaCyc, so a group may be only a fragment of its pathway.

1. Murein L,D-endopeptidase (murein3px3p) (periplasm) (MLDEP1pp)
   H2O + Two disacharide linked murein units, tripeptide crosslinked tripeptide (A2pm->A2pm) (middle of chain) → Two linked disacharide tripeptide murein units (uncrosslinked, middle of chain)  (periplasm)
   Genes: WP_013778198.1 or WP_013778598.1 or WP_013778715.1 or WP_015296013.1

2. Murein lytic transglycosylase (murein3p3p) (periplasm) (MLTGY3pp)
   Two linked disacharide tripeptide murein units (uncrosslinked, middle of chain) → 2 N-Acetyl-D-glucosamine(anhydrous)N-Acetylmuramyl-tripeptide  (periplasm)
   Genes: WP_013778672.1

3. N-Acetyl-D-glucosamine(anhydrous)N-Acetylmuramyl-tripeptide amidase (periplasm) (AGM3PApp)
   N-Acetyl-D-glucosamine(anhydrous)N-Acetylmuramyl-tripeptide + H2O → L-alanine-D-glutamate-meso-2,6-diaminoheptanedioate + N-Acetyl-D-glucosamine(anhydrous)N-Acetylmuramic acid  (periplasm)
   Genes: WP_013778705.1

4. Tripeptide (LalaDgluMdap) transport via ABC system (periplasm) (3PEPTabcpp)
   ATP [cytosol] + H2O [cytosol] + L-alanine-D-glutamate-meso-2,6-diaminoheptanedioate [periplasm] → L-alanine-D-glutamate-meso-2,6-diaminoheptanedioate [cytosol] + ADP [cytosol] + H+ [cytosol] + Phosphate [cytosol]
   Genes: WP_013777565.1 and WP_013777887.1 and WP_013777888.1 and WP_013778953.1 and WP_081460130.1

5. UDP-N-acetylmuramate:L-alanyl-gamma-D-glutamyl-meso-diaminopimelate ligase (UM3PL)
   L-alanine-D-glutamate-meso-2,6-diaminoheptanedioate + ATP + UDP-N-acetylmuramate → ADP + H+ + Phosphate + UDP-N-acetylmuramoyl-L-alanyl-D-gamma-glutamyl-meso-2,6-diaminopimelate  (cytosol)

6. GlcNAc-anhMurNAc transport in via proton symport (periplasm) (AGMt2pp)
   N-Acetyl-D-glucosamine(anhydrous)N-Acetylmuramic acid [periplasm] + H+ [periplasm] → N-Acetyl-D-glucosamine(anhydrous)N-Acetylmuramic acid [cytosol] + H+ [cytosol]

7. N-Acetyl-D-glucosamine(anhydrous)N-Acetylmuramyl beta -1,4-N-acetylglucosaminidase (AGMH)
   N-Acetyl-D-glucosamine(anhydrous)N-Acetylmuramic acid + H2O → N-Acetyl-D-glucosamine + 1,6-anhydrous-N-Acetylmuramate  (cytosol)
   Genes: WP_013777385.1

8. N-acetylglucosamine kinase (ACGAMK), EC 2.7.1.59
   N-Acetyl-D-glucosamine + ATP → N-Acetyl-D-glucosamine 6-phosphate + ADP + H+  (cytosol)

9. 1,6-anhydrous-N-Acetylmuramate kinase (ANHMK)
   1,6-anhydrous-N-Acetylmuramate + ATP + H2O → N-acetylmuramate 6-phosphate + ADP + H+  (cytosol)

10. GlcNAc-anhMurNAc tripeptide transport in via proton symport (periplasm) (AGM3Pt2pp)
   N-Acetyl-D-glucosamine(anhydrous)N-Acetylmuramyl-tripeptide [periplasm] + H+ [periplasm] → N-Acetyl-D-glucosamine(anhydrous)N-Acetylmuramyl-tripeptide [cytosol] + H+ [cytosol]

11. N-Acetyl-D-glucosamine(anhydrous)N-Acetylmuramyl-tripeptide amidase (AGM3PA)
   N-Acetyl-D-glucosamine(anhydrous)N-Acetylmuramyl-tripeptide + H2O → L-alanine-D-glutamate-meso-2,6-diaminoheptanedioate + N-Acetyl-D-glucosamine(anhydrous)N-Acetylmuramic acid  (cytosol)
   Genes: WP_013778705.1

12. N-Acetyl-D-glucosamine(anhydrous)N-Acetylmuramyl-tripeptide beta -1,4-N-acetylglucosaminidase (AGM3PH)
   N-Acetyl-D-glucosamine(anhydrous)N-Acetylmuramyl-tripeptide + H2O → N-Acetyl-D-glucosamine + 1,6-anhydrous-N-Acetylmuramyl-tripeptide  (cytosol)
   Genes: WP_013777385.1

13. Anhydrous-N-Acetylmuramyl-tripeptide amidase (AM3PA)
   1,6-anhydrous-N-Acetylmuramyl-tripeptide + H2O → L-alanine-D-glutamate-meso-2,6-diaminoheptanedioate + 1,6-anhydrous-N-Acetylmuramate  (cytosol)
   Genes: WP_013778705.1

Genes: WP_013777565.1, WP_013777887.1, WP_013777888.1, WP_013778953.1, WP_081460130.1, WP_013778705.1, WP_013777385.1, WP_013778198.1, WP_013778598.1, WP_013778715.1, WP_015296013.1, WP_013778672.1